One subsystem of phaeogem Pelvetia canaliculata, a genome-scale metabolic model of Pelvetia canaliculata: 3 reactions and 14 genes.

1. L-Aspartate-4-semialdehyde:NADP+ oxidoreductase (phosphorylating)
   L-aspartate 4-semialdehyde + phosphate + NADP+ ⇌ L-aspartyl-4-phosphate + NADPH + H+  (cytosol)
   Genes: (P_canaliculata_contig89653_22841_1) or (P_canaliculata_contig58_18898_1) or (P_canaliculata_contig5221_18080_1)

2. ATP:L-aspartate 4-phosphotransferase
   L-aspartate + ATP → L-aspartyl-4-phosphate + ADP  (cytosol)
   Genes: (P_canaliculata_contig55793_18561_1) or (P_canaliculata_contig6955_20416_1 and P_canaliculata_contig7676_21306_1) or (P_canaliculata_contig30_13495_1) or (P_canaliculata_contig1805_9157_1) or (P_canaliculata_contig6955_20416_1) or (P_canaliculata_contig9489_23508_1) or (P_canaliculata_contig6955_20417_1) or (P_canaliculata_contig142976_5510_1)

3. L-Aspartate-4-semialdehyde hydro-lyase (adding pyruvate and
   pyruvate + L-aspartate 4-semialdehyde → (2S,4S)-4-hydroxy-2,3,4,5-tetrahydrodipicolinate + H2O + H+  (cytosol)
   Genes: (P_canaliculata_contig25588_12130_1) or (P_canaliculata_contig9633_23674_1) or (P_canaliculata_contig8973_22847_1) or (P_canaliculata_contig9633_23674_1 and P_canaliculata_contig8973_22847_1)

Subsystem: dipicolinate biosynthesis